Fatty acid elongation in Lachancea kluyveri
Subsystem of iPN730 (YeastsModels), a genome-scale metabolic model of Lachancea kluyveri. It holds 13 reactions and 3 genes.
The model file names no subsystems; reactions are grouped by the subsystem or pathway that their identifiers have in BiGG, VMH, KEGG or MetaCyc, so a group may be only a fragment of its pathway.

reaction | equation | compartment | EC | gene rule | PMID
rxn19988_z6: acetyl CoA C acetyltransferase octanoyl CoA peroxisomal | 3 Oxodecanoyl CoA + CoA → Acetyl_CoA + Octanoyl_CoA | peroxisome | 2.3.1.16 | PCCGCIGL_04444 | -
rxn19979_z6: acetyl CoA acyltransferase tetradecanoyl CoA peroxisomal | 3 Oxopalmitoyl CoA + CoA → Acetyl_CoA + Myristoyl_CoA | peroxisome | 2.3.1.155, 2.3.1.16 | PCCGCIGL_04444 | -
rxn19982_z6: acetyl CoA C acyltransferase decanoyl CoA peroxisomal | 3 Oxododecanoyl CoA + CoA → Acetyl_CoA + Decanoyl_CoA | peroxisome | 2.3.1.16 | PCCGCIGL_04444 | -
rxn19986_z6: acetyl CoA C acetyltransferase dodecanoyl peroxisomal | 3 Oxotetradecanoyl CoA + CoA → Acetyl_CoA + Lauroyl_CoA | peroxisome | 2.3.1.16 | PCCGCIGL_04444 | -
rxn00943_z6: peroxisomal acyl CoA thioesterase | H2O + Palmitoyl_CoA → CoA + H plus + Palmitate | peroxisome | 3.1.2.2, 3.1.2.22 | PCCGCIGL_06376 | -
rxn20474_z6: 3 hydroxyacyl CoA dehydrogenase 3 oxohexadecanoyl CoA peroxisomal | 3 Oxopalmitoyl CoA + H plus + NADH ⇌ S 3 Hydroxyhexadecanoyl CoA + NAD | peroxisome | 1.1.1.211, 1.1.1.35 | PCCGCIGL_00576 | -
rxn03240_z6: 3 hydroxyacyl CoA dehydratase 3 hydroxyhexadecanoyl CoA peroxisomal | S 3 Hydroxyhexadecanoyl CoA ⇌ H2O + 2E Hexadecenoyl CoA | peroxisome | 4.2.1.17, 4.2.1.74 | PCCGCIGL_00576 | -
rxn20478_z6: 3 hydroxyacyl CoA dehydrogenase 3 oxodecanoyl CoA peroxisomal | 3 Oxododecanoyl CoA + H plus + NADH ⇌ S 3 Hydroxydodecanoyl CoA + NAD | peroxisome | 1.1.1.211, 1.1.1.35 | PCCGCIGL_00576 | -
rxn02911_z6: 3 hydroxyacyl CoA dehydratase 3 hydroxydodecanoyl CoA peroxisomal | S 3 Hydroxydodecanoyl CoA ⇌ H2O + 2E Dodecenoyl CoA | peroxisome | 4.2.1.17, 4.2.1.74 | PCCGCIGL_00576 | -
rxn30390_z6: 3 Hydroxyacyl CoA dehydrogenase 3 oxotetradecanoyl CoA peroxisomal | 3 Oxotetradecanoyl CoA + H plus + NADH ⇌ S 3 Hydroxytetradecanoyl CoA + NAD | peroxisome | 1.1.1.211, 1.1.1.35 | PCCGCIGL_00576 | -
rxn03241_z6: 3 hydroxyacyl CoA dehydratase 3 hydroxytetradecanoyl CoA peroxisomal | S 3 Hydroxytetradecanoyl CoA ⇌ H2O + 2E Tetradecenoyl CoA | peroxisome | 4.2.1.17, 4.2.1.74 | PCCGCIGL_00576 | -
rxn20480_z6: 3 hydroxyacyl CoA dehydrogenase 3 oxodecanoyl CoA peroxisomal | 3 Oxodecanoyl CoA + H plus + NADH ⇌ S Hydroxydecanoyl CoA + NAD | peroxisome | 1.1.1.211, 1.1.1.35 | PCCGCIGL_00576 | -
rxn03245_z6: 3 hydroxyacyl CoA dehydratase 3 hydroxydecanoyl CoA peroxisomal | S Hydroxydecanoyl CoA ⇌ 2E Decenoyl CoA + H2O | peroxisome | 4.2.1.17, 4.2.1.74 | PCCGCIGL_00576 | -